# Cell wall organisation > lignin > monolignol conjugation and polymerization > lignin peroxidase

Organism: Solanum lycopersicum
Source: MapMan bin assignment (MapMan store resource 539)

Genes assigned to this bin (8):
LOC101244438, LOC101264212, LOC101249612, LOC101246312, Solyc02g084800, LOC101244141, LOC101268099, LOC101246220

Identifier: 21.6.2.3
Parent bin: Cell wall organisation > lignin > monolignol conjugation and polymerization
